EMBL GEMs Staphylococcus gallinarum DSM 20610: Transport, Outer Membrane Porin
Organism: Staphylococcus gallinarum DSM 20610
36 reactions and 2 genes.
The model file names no subsystems; reactions are grouped by the subsystem or pathway that their identifiers have in BiGG, VMH, KEGG or MetaCyc, so a group may be only a fragment of its pathway.

- 2',3'-Cyclic AMP [extracellular space] ⇌ 2',3'-Cyclic AMP [periplasm]. 23cAMP transport via diffusion (extracellular to periplasm), no gene assigned.
- 2',3'-Cyclic CMP [extracellular space] ⇌ 2',3'-Cyclic CMP [periplasm]. 23cCMP transport via diffusion (extracellular to periplasm), no gene assigned.
- 2',3'-Cyclic GMP [extracellular space] ⇌ 2',3'-Cyclic GMP [periplasm]. 23cGMP transport via diffusion (extracellular to periplasm), no gene assigned.
- 2',3'-Cyclic UMP [extracellular space] ⇌ 2',3'-Cyclic UMP [periplasm]. 23cUMP transport via diffusion (extracellular to periplasm), no gene assigned.
- N-Acetylmuramate [extracellular space] → N-Acetylmuramate [periplasm]. N-acetylmuramate transport via diffusion (extracellular to periplasm), no gene assigned.
- L-Alanine [extracellular space] ⇌ L-Alanine [periplasm]. L-alanine transport via diffusion (extracellular to periplasm), no gene assigned.
- Allantoin [extracellular space] ⇌ Allantoin [periplasm]. Allantoin transport via diffusion (extracellular to periplasm), no gene assigned.
- L-Aspartate [extracellular space] ⇌ L-Aspartate [periplasm]. L-aspartate transport via diffusion (extracellular to periplasm), no gene assigned.
- Beta-Alanine [extracellular space] ⇌ Beta-Alanine [periplasm]. Beta-alanine transport via diffusion (extracellular to periplasm), no gene assigned.
- Cadmium [extracellular space] ⇌ Cadmium [periplasm]. Cadmium (Cd+2) transport via diffusion (extracellular to periplasm), no gene assigned.
- Citrate [extracellular space] ⇌ Citrate [periplasm]. Citrate transport via diffusion (extracellular to periplasm), no gene assigned.
- L-Carnitine [extracellular space] ⇌ L-Carnitine [periplasm]. L-carnitine transport via diffusion (extracellular to periplasm), no gene assigned.
- Cu2+ [extracellular space] ⇌ Cu2+ [periplasm]. Copper (Cu+2) transport via diffusion (extracellular to periplasm), no gene assigned.
- D-Alanine [extracellular space] ⇌ D-Alanine [periplasm]. D-Alanine transport via diffusion (extracellular to periplasm), no gene assigned.
- D Arabinose [extracellular space] ⇌ D Arabinose [periplasm]. D-arabinose transport via diffusion (extracellular to periplasm), encoded by WP_042740489.1.
- D-Serine [extracellular space] ⇌ D-Serine [periplasm]. D-serine transport via diffusion (extracellular to periplasm), no gene assigned.
- D-Fructose [extracellular space] ⇌ D-Fructose [periplasm]. D-fructose transport via diffusion (extracellular to periplasm), no gene assigned.
- Glycerophosphoglycerol [extracellular space] ⇌ Glycerophosphoglycerol [periplasm]. Glycerophoglycerol transport via diffusion (extracellular to periplasm), no gene assigned.
- Glycine [extracellular space] ⇌ Glycine [periplasm]. Glycine transport via diffusion (extracellular to periplasm), no gene assigned.
- Guanosine [extracellular space] ⇌ Guanosine [periplasm]. Guanosine transport via diffusion (extracellular to periplasm), no gene assigned.
- H2O [extracellular space] ⇌ H2O [periplasm]. H2O transport via diffusion (extracellular to periplasm), spontaneous (no gene).
- Hexanoate (n-C6:0) [extracellular space] ⇌ Hexanoate (n-C6:0) [periplasm]. Hexanoate transport via diffusion (extracellular to periplasm), no gene assigned.
- Isocitrate [extracellular space] ⇌ Isocitrate [periplasm]. Citrate transport via diffusion extracellular to periplasm, no gene assigned.
- Myo-Inositol [extracellular space] ⇌ Myo-Inositol [periplasm]. Inositol transport via diffusion (extracellular to periplasm), no gene assigned.
- L-alanine-L-glutamate [extracellular space] ⇌ L-alanine-L-glutamate [periplasm]. L-alanyl-L-glutamate transport via diffusion (extracellular to periplasm), no gene assigned.
- L-Lysine [extracellular space] ⇌ L-Lysine [periplasm]. L-lysine transport via diffusion (extracellular to periplasm), no gene assigned.
- S-Methyl-L-methionine [extracellular space] ⇌ S-Methyl-L-methionine [periplasm]. S-methyl-L-methionine transport via diffusion (extracellular to periplasm), no gene assigned.
- Ammonium [extracellular space] ⇌ Ammonium [periplasm]. Ammonia transport via diffusion (extracellular to periplasm), spontaneous (no gene).
- L-Proline [extracellular space] ⇌ L-Proline [periplasm]. L-proline transport via diffusion (extracellular to periplasm), no gene assigned.
- Putrescine [extracellular space] ⇌ Putrescine [periplasm]. Putrescine transport via diffusion (extracellular to periplasm), no gene assigned.
- Raffinose [extracellular space] ⇌ Raffinose [periplasm]. Raffinose transport transport via diffusion extracellular to periplasm, encoded by WP_042740489.1.
- Salicin [extracellular space] ⇌ Salicin [periplasm]. Salicin transport transport via diffusion extracellular to periplasm, encoded by WP_042740489.1.
- Sucrose [extracellular space] ⇌ Sucrose [periplasm]. Sucrose transport transport via diffusion (extracellular to periplasm), no gene assigned.
- Sucrose [periplasm] → Sucrose [cytosol]. Sucrose transport via permease, encoded by WP_042737759.1.
- D-Xylose [extracellular space] ⇌ D-Xylose [periplasm]. D-xylose transport via diffusion (extracellular to periplasm), no gene assigned.
- Zinc [extracellular space] ⇌ Zinc [periplasm]. Zinc (Zn+2) transport via diffusion (extracellular to periplasm), no gene assigned.